Chorismate biosynthesis in Budvicia aquatica

Class: Metabolic intermediate biosynthesis. Proteins placed by automatic annotation (unreviewed entries).

Sub-pathway: chorismate from D-erythrose 4-phosphate and phosphoenolpyruvate
Step 1 of 7: 3-deoxy-7-phosphoheptulonate synthase (EC 2.5.1.54). Genes: CRN84_13520 (A0A2C6DIZ9), CRN84_22700 (A0A2C6DNI5), CRN84_17460 (A0A2C6DQA3)
  D-erythrose 4-phosphate + phosphoenolpyruvate + H2O = 7-phospho-2-dehydro-3-deoxy-D-arabino-heptonate + phosphate [RHEA:14717]
Step 2 of 7: 3-dehydroquinate synthase (EC 4.2.3.4). Genes: aroB (CRN84_00535, A0A2C6DCE4)
  7-phospho-2-dehydro-3-deoxy-D-arabino-heptonate = 3-dehydroquinate + phosphate [RHEA:21968]
Step 3 of 7: 3-dehydroquinate dehydratase (EC 4.2.1.10). Genes: aroQ (CRN84_25725, A0A2C6DMJ0)
  3-dehydroquinate = 3-dehydroshikimate + H2O [RHEA:21096]
Step 4 of 7: shikimate dehydrogenase (NADP(+)) (EC 1.1.1.25). Genes: aroE (CRN84_00120, A0A2C6D9J1)
  shikimate + NADP(+) = 3-dehydroshikimate + NADPH + H(+) [RHEA:17737]
Step 5 of 7: shikimate kinase (EC 2.7.1.71). Genes: aroK (CRN84_00540, A0A2C6CMQ3)
  shikimate + ATP = 3-phosphoshikimate + ADP + H(+) [RHEA:13121]
Step 6 of 7: 3-phosphoshikimate 1-carboxyvinyltransferase (EC 2.5.1.19). Genes: aroA (CRN84_19525, A0A2C6DRC9)
  3-phosphoshikimate + phosphoenolpyruvate = 5-O-(1-carboxyvinyl)-3-phosphoshikimate + phosphate [RHEA:21256]
Step 7 of 7: chorismate synthase (EC 4.2.3.5). Genes: aroC (CRN84_11795, A0A2C6DMD5)
  5-O-(1-carboxyvinyl)-3-phosphoshikimate = chorismate + phosphate [RHEA:21020]
